Ribosome 50S subunit in Rubinisphaera brasiliensis DSM 5305

Genome GCF_000165715.2 (Planctomycetota); 30 of 33 orthologous groups present.

- RplA, Ribosomal protein L1 (COG0081): PLABR_RS10095 (WP_013628338.1, 234 aa)
- RplB, Ribosomal protein L2 (COG0090): PLABR_RS10375 (WP_013628389.1, 284 aa)
- RplC, Ribosomal protein L3 (COG0087): PLABR_RS10360 (WP_013628386.1, 231 aa)
- RplD, Ribosomal protein L4 (COG0088): PLABR_RS10365 (WP_013628387.1, 217 aa)
- RplE, Ribosomal protein L5 (COG0094): PLABR_RS10420 (WP_013628398.1, 184 aa)
- RplF, Ribosomal protein L6P/L9E (COG0097): PLABR_RS10430 (WP_013628400.1, 181 aa)
- RplI, Ribosomal protein L9 (COG0359): PLABR_RS17470 (WP_013629788.1, 169 aa)
- RplJ, Ribosomal protein L10 (COG0244): PLABR_RS10090 (WP_013628337.1, 171 aa)
- RplK, Ribosomal protein L11 (COG0080): PLABR_RS10100 (WP_013628339.1, 141 aa)
- RplL, Ribosomal protein L7/L12 (COG0222): PLABR_RS10085 (WP_013628336.1, 138 aa), PLABR_RS24365 (WP_013626990.1, 353 aa)
- RplM, Ribosomal protein L13 (COG0102): PLABR_RS18300 (WP_013629954.1, 168 aa)
- RplN, Ribosomal protein L14 (COG0093): PLABR_RS10410 (WP_013628396.1, 122 aa)
- RplO, Ribosomal protein L15 (COG0200): PLABR_RS10445 (WP_013628403.1, 150 aa)
- RplP, Ribosomal protein L16/L10AE (COG0197): PLABR_RS10395 (WP_013628393.1, 140 aa)
- RplQ, Ribosomal protein L17 (COG0203): PLABR_RS10480 (WP_013628411.1, 230 aa)
- RplR, Ribosomal protein L18 (COG0256): PLABR_RS10435 (WP_013628401.1, 121 aa)
- RplS, Ribosomal protein L19 (COG0335): PLABR_RS00810 (WP_013626531.1, 129 aa)
- RplT, Ribosomal protein L20 (COG0292): PLABR_RS12970 (WP_013628897.1, 118 aa)
- RplU, Ribosomal protein L21 (COG0261): PLABR_RS20320 (WP_013630345.1, 133 aa)
- RplV, Ribosomal protein L22 (COG0091): PLABR_RS10385 (WP_013628391.1, 114 aa)
- RplW, Ribosomal protein L23 (COG0089): PLABR_RS10370 (WP_013628388.1, 102 aa)
- RplX, Ribosomal protein L24 (COG0198): PLABR_RS10415 (WP_013628397.1, 119 aa)
- RplY, Ribosomal protein L25 (general stress protein Ctc) (COG1825): PLABR_RS17490 (WP_013629792.1, 211 aa)
- RpmA, Ribosomal protein L27 (COG0211): PLABR_RS20265 (WP_013630333.1, 86 aa)
- RpmC, Ribosomal protein L29 (COG0255): PLABR_RS10400 (WP_013628394.1, 77 aa)
- RpmE, Ribosomal protein L31 (COG0254): PLABR_RS02585 (WP_013626882.1, 84 aa)
- RpmF, Ribosomal protein L32 (COG0333): PLABR_RS12625 (WP_013628835.1, 59 aa)
- RpmG, Ribosomal protein L33 (COG0267): PLABR_RS10120 (WP_013628342.1, 51 aa)
- RpmI, Ribosomal protein L35 (COG0291): PLABR_RS12975 (WP_041399621.1, 66 aa)
- RpmJ, Ribosomal protein L36 (COG0257): PLABR_RS25765 (WP_013628407.1, 38 aa)
Not found in this genome: RpmB (COG0227), RpmD (COG1841), RpmH (COG0230)
